Urate degradation in Oncorhynchus tshawytscha

Class: Purine metabolism. Proteins placed by automatic annotation (unreviewed entries).

Sub-pathway: (S)-allantoin from urate
Step 1 of 3: factor independent urate hydroxylase (EC 1.7.3.3). Genes: uox (A0A8C8JL83)
  urate + O2 + H2O = 5-hydroxyisourate + H2O2 [RHEA:21368]
Step 3 of 3: 2-oxo-4-hydroxy-4-carboxy-5-ureidoimidazoline decarboxylase (EC 4.1.1.97). Genes: urad (A0A8C8CBG1)
  5-hydroxy-2-oxo-4-ureido-2,5-dihydro-1H-imidazole-5-carboxylate + H(+) = (S)-allantoin + CO2 [RHEA:26301]
